Prostaglandin biosynthesis in Corythaeola cristata

Class: Lipid metabolism. Proteins placed by automatic annotation (unreviewed entries).

Member. Genes: Ptgs2 (CORCRI_R09723, A0A851LE08)
  (9Z,12Z)-octadecadienoate + AH2 + O2 = (13S)-hydroxy-(9Z,11E)-octadecadienoate + A + H2O [RHEA:75451]
  (9Z,12Z)-octadecadienoate + AH2 + O2 = (13R)-hydroxy-(9Z,11E)-octadecadienoate + A + H2O [RHEA:75455]
  (9Z,12Z)-octadecadienoate + AH2 + O2 = (9S)-hydroxy-(10E,12Z)-octadecadienoate + A + H2O [RHEA:75459]
  (9Z,12Z)-octadecadienoate + AH2 + O2 = (9R)-hydroxy-(10E,12Z)-octadecadienoate + A + H2O [RHEA:75447]
